Protein modification > phosphorylation
Digitaria exilis, MapMan bin assignment (PLAZA 5.0)

Identifier: 18.4
Parent bin: Protein modification
Child terms with annotated genes: Protein modification > phosphorylation > TKL protein kinase superfamily (684); Protein modification > phosphorylation > protein kinase (CDC7) (2); Protein modification > phosphorylation > protein kinase (Haspin) (2); Protein modification > phosphorylation > protein kinase (NAK) (6); Protein modification > phosphorylation > protein kinase (NEK) (14); Protein modification > phosphorylation > protein kinase (SCY1) (3); Protein modification > phosphorylation > protein kinase (TTK) (2); Protein modification > phosphorylation > protein kinase (ULK) (6); Protein modification > phosphorylation > protein kinase (WEE) (2); Protein modification > phosphorylation > STE protein kinase superfamily (46); Protein modification > phosphorylation > protein kinase (TLK) (2); Protein modification > phosphorylation > atypical protein kinase (RIO) (3); Protein modification > phosphorylation > atypical protein kinase (ABC1) (31); Protein modification > phosphorylation > bifunctional cGMP-dependent protein kinase and phosphatase (PKG) (2); Protein modification > phosphorylation > protein tyrosine phosphatase (PTP) superfamily (18); Protein modification > phosphorylation > protein serine/threonine phosphatase superfamily (168); Protein modification > phosphorylation > protein aspartate phosphatase superfamily (35); Protein modification > phosphorylation > protein dual-specifity phosphatase families (14); Protein modification > phosphorylation > CMGC protein kinase superfamily (108); Protein modification > phosphorylation > CK protein kinase superfamily (25); Protein modification > phosphorylation > CAMK protein kinase superfamily (139); Protein modification > phosphorylation > AGC protein kinase superfamily (45); Protein modification > phosphorylation > protein kinase (Aurora) (3); Protein modification > phosphorylation > protein kinase (BUB) (2); Protein modification > phosphorylation > protein kinase (BUD32) (2)

Protein modification > phosphorylation > TKL protein kinase superfamily (684):
Dexi9A01G0042110, Dexi7A01G0018800, Dexi5A01G0038500, Dexi3A01G0014360, Dexi9B01G0046680, Dexi9B01G0002890, Dexi9B01G0039930, Dexi9A01G0027060, Dexi3A01G0012860, Dexi3B01G0022180, Dexi8A01G0017400, Dexi9B01G0027580, Dexi1B01G0008960, Dexi3B01G0006260, Dexi5B01G0008070, Dexi2B01G0000770, Dexi5A01G0014790, Dexi2B01G0022920, Dexi5B01G0021260, Dexi9B01G0006790, DexiUA01G0023300, Dexi3B01G0011700, Dexi8B01G0001720, Dexi3B01G0004330, Dexi3A01G0025680,
Dexi3B01G0035800, Dexi6A01G0019940, Dexi3A01G0020960, Dexi5B01G0001340, Dexi2B01G0007200, Dexi5B01G0014950, Dexi3B01G0037380, Dexi9B01G0022150, Dexi1B01G0016510, Dexi9B01G0002770, Dexi1B01G0000600, Dexi1A01G0015590, Dexi9A01G0015720, Dexi6B01G0019000, Dexi3B01G0004760, Dexi2B01G0000480, Dexi7A01G0013800, Dexi7A01G0012170, Dexi9A01G0007100, Dexi3A01G0026950, Dexi7A01G0019020, Dexi4B01G0015320, Dexi1B01G0005650, Dexi3A01G0020860, Dexi1A01G0026120,
Dexi2A01G0016420, Dexi4B01G0018430, Dexi4B01G0019350, Dexi3A01G0035410, Dexi9A01G0045030, Dexi9B01G0028950, Dexi1A01G0009330, Dexi1B01G0007260, Dexi8B01G0005140, Dexi9B01G0037280, Dexi1B01G0024030, Dexi3B01G0000460, Dexi2B01G0025880, Dexi9A01G0007090, Dexi9A01G0033910, DexiUA01G0026560, Dexi9B01G0026100, Dexi6A01G0018220, Dexi2A01G0021570, Dexi2A01G0015420, Dexi9A01G0008380, Dexi8B01G0011320, Dexi5B01G0013930, Dexi4A01G0001830, Dexi1B01G0030400,
Dexi8B01G0007380, Dexi1B01G0000890, Dexi7B01G0020680, Dexi1A01G0029640, Dexi8A01G0000460, Dexi2A01G0002320, Dexi2A01G0028890, Dexi7B01G0001420, Dexi7A01G0010800, Dexi9B01G0016370, Dexi6A01G0009410, Dexi5B01G0021540, DexiUA01G0009650, Dexi7B01G0020770, Dexi2A01G0000810, Dexi3B01G0017630, Dexi2B01G0030990, Dexi9B01G0029440, Dexi3A01G0008530, Dexi7B01G0020720, Dexi2A01G0026050, Dexi7A01G0014510, Dexi2B01G0029970, Dexi7A01G0013580, Dexi5B01G0007980,
Dexi2A01G0007890, Dexi3B01G0009930, Dexi4B01G0013490, Dexi6B01G0016860, Dexi3A01G0005720, DexiUA01G0013310, Dexi5A01G0000290, Dexi8A01G0015850, Dexi7A01G0019990, Dexi3B01G0015430, Dexi7A01G0021470, Dexi9B01G0017870, Dexi9A01G0009080, Dexi4B01G0005690, Dexi7A01G0023550, Dexi4B01G0011670, Dexi7B01G0017190, Dexi3A01G0006320, Dexi5A01G0002780, Dexi1A01G0027590, Dexi9B01G0023580, Dexi9B01G0002550, Dexi4B01G0015780, Dexi3A01G0020620, Dexi9A01G0036870,
Dexi3B01G0030460, Dexi2B01G0002700, Dexi1B01G0026020, Dexi2A01G0006950, Dexi9B01G0001600, Dexi1A01G0009320, Dexi2A01G0003910, Dexi9B01G0027230, Dexi3A01G0034040, Dexi6B01G0016870, Dexi1A01G0031440, Dexi2B01G0002210, DexiUA01G0001030, Dexi5B01G0024100, Dexi6B01G0003080, Dexi4A01G0011190, Dexi5B01G0034590, Dexi7A01G0021400, Dexi5B01G0022710, Dexi7B01G0024350, Dexi6A01G0017810, Dexi6A01G0001000, Dexi9B01G0026110, Dexi7B01G0021740, Dexi9A01G0040830,
Dexi7B01G0010490, Dexi5A01G0017960, Dexi6A01G0019740, Dexi5B01G0018340, Dexi9A01G0018370, Dexi1B01G0014640, Dexi4B01G0001600, Dexi5B01G0026700, Dexi5A01G0022480, Dexi8B01G0015600, Dexi3A01G0034140, Dexi5B01G0017400, Dexi8A01G0006070, Dexi2B01G0000750, Dexi1A01G0019130, Dexi5A01G0015870, Dexi9B01G0038930, Dexi8A01G0000440, Dexi1A01G0009930, DexiUA01G0013320, Dexi1B01G0028430, Dexi3A01G0000410, DexiUA01G0010650, Dexi9B01G0004620, DexiUA01G0019670,
Dexi1A01G0027030, Dexi7B01G0022080, Dexi7B01G0004500, Dexi3B01G0015030, Dexi2B01G0016820, Dexi9B01G0031980, Dexi4B01G0018050, Dexi9B01G0041290, Dexi5A01G0026450, Dexi9B01G0047980, Dexi5B01G0000060, Dexi4A01G0018280, Dexi3B01G0036580, Dexi9A01G0029960, DexiUA01G0020990, Dexi5A01G0004890, Dexi9B01G0020580, Dexi2A01G0024110, Dexi7B01G0014620, Dexi5B01G0011370, Dexi4A01G0018840, Dexi6B01G0015240, Dexi9A01G0040100, Dexi1A01G0006960, Dexi5B01G0019550,
Dexi3B01G0038360, Dexi9B01G0041250, Dexi6A01G0009140, Dexi3B01G0038340, Dexi2A01G0017870, Dexi9A01G0048570, Dexi2A01G0000470, Dexi1A01G0022310, Dexi5A01G0021480, Dexi1A01G0021970, Dexi3A01G0029350, Dexi1A01G0001370, Dexi3B01G0034210, Dexi7B01G0016340, Dexi9B01G0041530, Dexi9A01G0042040, Dexi2B01G0011950, Dexi3B01G0035840, Dexi9B01G0002780, Dexi9A01G0001820, Dexi6B01G0009440, Dexi4A01G0023570, Dexi3B01G0020750, Dexi1A01G0005960, Dexi2A01G0037410,
Dexi9B01G0035280, Dexi8A01G0004000, Dexi4B01G0021150, Dexi5A01G0026810, Dexi9A01G0030050, Dexi5B01G0035150, Dexi1B01G0006320, Dexi1A01G0005980, Dexi1A01G0022970, Dexi2A01G0028870, Dexi9B01G0005430, Dexi4B01G0012300, Dexi5A01G0028740, Dexi8B01G0015810, Dexi9B01G0027800, Dexi9B01G0024000, Dexi9B01G0047510, Dexi4B01G0013430, Dexi2B01G0015450, Dexi4B01G0007570, Dexi2B01G0002530, Dexi1A01G0022740, Dexi1A01G0010200, Dexi8B01G0006930, Dexi7A01G0006500,
Dexi2A01G0002940, Dexi3B01G0023470, Dexi1B01G0021470, Dexi5A01G0017520, Dexi2B01G0002710, Dexi9A01G0042590, Dexi1A01G0013010, Dexi1A01G0004390, Dexi3A01G0015200, Dexi6A01G0009090, Dexi3A01G0004250, Dexi3A01G0020280, Dexi9A01G0048100, Dexi4A01G0008180, Dexi3B01G0018980, Dexi4A01G0006660, Dexi2A01G0021650, Dexi7A01G0016590, Dexi2B01G0009230, Dexi6B01G0012960, Dexi7B01G0009500, Dexi4B01G0017880, Dexi7B01G0019020, Dexi9A01G0005700, Dexi7B01G0014970,
Dexi7A01G0009600, Dexi2B01G0006440, Dexi4A01G0012250, Dexi5B01G0037890, Dexi3B01G0010050, Dexi9B01G0047840, Dexi3B01G0019210, Dexi9A01G0024130, Dexi4A01G0018360, Dexi2A01G0033350, Dexi9B01G0006800, Dexi2B01G0002350, Dexi7B01G0020790, DexiUA01G0021040, Dexi9A01G0003050, Dexi4A01G0006350, Dexi3B01G0024200, Dexi6B01G0000770, Dexi2B01G0024640, Dexi1B01G0029770, Dexi3A01G0025920, Dexi3A01G0009950, Dexi3A01G0010420, Dexi4A01G0024320, Dexi4A01G0019650,
Dexi9B01G0018930, Dexi9B01G0039940, Dexi2B01G0011660, Dexi3A01G0023490, Dexi9B01G0040770, Dexi5A01G0024080, Dexi9A01G0022670, DexiUA01G0019780, Dexi3A01G0012490, Dexi5A01G0011090, Dexi9A01G0024590, Dexi3A01G0006470, Dexi1A01G0029460, Dexi5A01G0038030, Dexi3B01G0021160, Dexi7B01G0017560, DexiUA01G0015040, Dexi1A01G0030860, Dexi3A01G0035490, Dexi5A01G0013810, Dexi3B01G0026560, DexiUA01G0025540, Dexi6A01G0003220, Dexi3B01G0030410, Dexi1A01G0032230,
Dexi5A01G0014780, Dexi3A01G0021250, Dexi6B01G0018750, Dexi4A01G0002270, Dexi1B01G0000800, Dexi9A01G0038530, Dexi1B01G0014090, Dexi3A01G0016590, Dexi9A01G0048110, Dexi4A01G0007920, Dexi3B01G0009420, Dexi9A01G0004850, Dexi9B01G0032730, Dexi4B01G0006190, Dexi7B01G0024240, Dexi5B01G0010520, Dexi1A01G0027470, Dexi9A01G0019380, Dexi7A01G0012750, Dexi2B01G0019560, Dexi4B01G0021240, Dexi2B01G0002240, Dexi2B01G0023850, Dexi8B01G0000330, Dexi1A01G0010470,
Dexi7A01G0021420, Dexi3B01G0014440, Dexi9A01G0011960, Dexi4B01G0018470, Dexi2B01G0009100, Dexi1A01G0007250, Dexi2A01G0012080, Dexi5A01G0018090, Dexi4B01G0023640, Dexi2B01G0032150, Dexi9A01G0028700, Dexi5B01G0006350, Dexi7A01G0018360, Dexi8A01G0008060, Dexi7B01G0010100, Dexi3B01G0024520, Dexi8A01G0017650, Dexi7A01G0016940, Dexi8A01G0005970, Dexi1A01G0000880, Dexi4B01G0004480, Dexi7B01G0007430, Dexi4B01G0019470, Dexi7A01G0009190, Dexi5B01G0029440,
Dexi4A01G0013330, Dexi5A01G0030570, Dexi4A01G0023410, Dexi3B01G0030450, Dexi3B01G0036520, Dexi8B01G0006960, Dexi2A01G0002630, Dexi7B01G0019840, Dexi2A01G0037000, Dexi9A01G0042410, Dexi9A01G0002780, Dexi9A01G0020280, Dexi3A01G0036410, Dexi4B01G0022990, Dexi9A01G0034780, Dexi1B01G0005660, DexiUA01G0020740, Dexi7B01G0024550, Dexi5A01G0018560, Dexi3B01G0021830, Dexi6B01G0015710, Dexi3B01G0033910, Dexi2A01G0024230, Dexi8B01G0005190, Dexi5A01G0004480,
Dexi3B01G0037620, Dexi2A01G0028880, Dexi9A01G0023900, Dexi8A01G0008020, Dexi9A01G0007980, Dexi3A01G0034810, Dexi9B01G0035670, Dexi9B01G0012730, Dexi4A01G0002870, Dexi7A01G0015620, Dexi1A01G0017660, Dexi2A01G0012760, Dexi5A01G0001100, Dexi9A01G0042150, Dexi4B01G0014830, Dexi3B01G0037390, Dexi2B01G0035800, Dexi6A01G0018230, Dexi2A01G0009900, Dexi9A01G0027100, Dexi2A01G0032140, Dexi6A01G0017050, Dexi4A01G0001450, Dexi3B01G0037400, Dexi4A01G0016170,
Dexi2B01G0022770, Dexi6A01G0007860, Dexi1A01G0020820, Dexi9A01G0003030, Dexi9B01G0033530, Dexi7A01G0021050, Dexi2A01G0000790, Dexi8B01G0016150, Dexi2B01G0003720, Dexi7B01G0024160, Dexi5A01G0010220, Dexi2A01G0027240, Dexi4B01G0007350, Dexi4A01G0018930, DexiUA01G0015000, Dexi8A01G0012490, Dexi4A01G0019940, Dexi5A01G0029500, Dexi3A01G0011610, Dexi3A01G0007270, Dexi2B01G0002250, Dexi1B01G0007050, Dexi4A01G0019500, Dexi5B01G0023310, Dexi3B01G0004620,
Dexi8A01G0006020, Dexi5B01G0027040, Dexi9A01G0032900, Dexi9B01G0002500, Dexi7B01G0020760, Dexi1B01G0021090, Dexi9B01G0037480, Dexi9A01G0002830, Dexi2A01G0003120, Dexi4A01G0006360, Dexi5A01G0030690, Dexi6A01G0010490, Dexi3A01G0036430, Dexi2B01G0029980, Dexi7A01G0023730, Dexi3A01G0025900, Dexi5B01G0016090, Dexi9B01G0021720, Dexi5B01G0028990, Dexi2A01G0020860, Dexi1B01G0008970, Dexi1A01G0010530, Dexi3A01G0009850, Dexi3B01G0014590, Dexi3B01G0000320,
Dexi6A01G0000660, Dexi1B01G0021940, Dexi1B01G0027910, Dexi7A01G0008650, Dexi7B01G0019590, Dexi4A01G0002880, Dexi9A01G0001690, Dexi5A01G0016940, Dexi4A01G0021890, DexiUA01G0002860, Dexi3B01G0037310, Dexi3A01G0029360, Dexi8A01G0005850, Dexi9B01G0044660, Dexi6A01G0015970, Dexi5B01G0000280, Dexi1B01G0009640, Dexi1B01G0001360, Dexi9B01G0006780, Dexi2B01G0011350, Dexi9A01G0047280, Dexi6B01G0016470, Dexi2B01G0012110, Dexi3A01G0017180, Dexi1A01G0022750,
Dexi1B01G0006610, Dexi2A01G0002710, Dexi9B01G0007940, Dexi5B01G0031010, Dexi9B01G0008680, Dexi9B01G0048780, Dexi5A01G0000070, Dexi3B01G0004290, Dexi9B01G0010660, Dexi4B01G0004910, Dexi2A01G0017080, Dexi9A01G0030520, Dexi4B01G0022840, Dexi5B01G0037460, Dexi8B01G0003700, Dexi3A01G0014840, Dexi2B01G0010260, Dexi2B01G0031860, Dexi5B01G0018490, Dexi9A01G0036740, Dexi2A01G0002340, Dexi3A01G0033070, Dexi1A01G0031780, Dexi3A01G0009870, Dexi7B01G0024440,
Dexi6A01G0001900, Dexi2A01G0010200, Dexi4B01G0018120, DexiUA01G0001890, Dexi5A01G0007520, Dexi1A01G0000700, Dexi5A01G0007470, Dexi4B01G0004470, Dexi3B01G0012660, Dexi8B01G0007260, Dexi5B01G0020760, Dexi5B01G0025090, Dexi4B01G0003210, Dexi5A01G0021180, Dexi1B01G0030770, Dexi4A01G0007000, Dexi7A01G0023990, Dexi6B01G0001670, Dexi1A01G0014230, Dexi3B01G0013140, Dexi3B01G0021370, Dexi3B01G0037330, Dexi9A01G0010900, Dexi9B01G0026140, Dexi9A01G0045350,
Dexi2A01G0002370, Dexi3B01G0037360, Dexi3B01G0027760, Dexi9A01G0040840, Dexi7A01G0009000, Dexi9B01G0010430, Dexi4A01G0018440, Dexi2B01G0009550, Dexi4A01G0002850, Dexi3A01G0035480, Dexi6A01G0013950, Dexi9A01G0007080, Dexi2B01G0028560, Dexi7B01G0019130, Dexi4B01G0017960, DexiUA01G0025530, Dexi6B01G0006570, Dexi9B01G0001750, Dexi3A01G0000320, Dexi2A01G0002350, Dexi7B01G0022100, Dexi1B01G0009860, Dexi8A01G0008300, Dexi9B01G0046440, DexiUA01G0027370,
Dexi2A01G0009910, Dexi2B01G0028540, Dexi5B01G0018840, Dexi9B01G0028470, Dexi5B01G0002480, Dexi7B01G0017570, Dexi3B01G0005750, Dexi4A01G0018500, Dexi5A01G0019280, Dexi5A01G0029250, Dexi5A01G0009940, Dexi4B01G0008540, Dexi3B01G0007210, Dexi1B01G0019470, Dexi1A01G0016510, Dexi9B01G0007550, Dexi2B01G0002450, Dexi7A01G0014100, Dexi2A01G0000480, Dexi5B01G0010240, Dexi5B01G0031140, Dexi3A01G0004730, DexiUA01G0013410, Dexi5B01G0027130, Dexi9B01G0041680,
DexiUA01G0010850, Dexi5A01G0023040, Dexi9B01G0023300, Dexi4B01G0015950, Dexi8B01G0000430, Dexi9B01G0021710, Dexi3A01G0009310, Dexi4A01G0014820, Dexi3B01G0026580, Dexi8B01G0005020, Dexi1B01G0028490, Dexi9A01G0027020, Dexi5B01G0005320, Dexi4A01G0019840, Dexi6A01G0014670, Dexi1B01G0011610, Dexi5B01G0024330, Dexi8A01G0012500, Dexi4A01G0005960, Dexi3A01G0004280, Dexi9A01G0021050, Dexi3A01G0015720, Dexi4B01G0008260, Dexi9B01G0035400, Dexi3B01G0016900,
Dexi2B01G0014280, Dexi9A01G0022300, Dexi4A01G0021880, Dexi3B01G0016000, Dexi3A01G0022730, DexiUA01G0027950, Dexi4B01G0011870, Dexi2B01G0002890, Dexi5A01G0017060, Dexi4B01G0021130, Dexi5A01G0002420, Dexi1A01G0000960, Dexi1B01G0013440, Dexi2A01G0009780, Dexi5A01G0030860, Dexi2A01G0019020, Dexi9B01G0026360, Dexi3B01G0010600, Dexi7B01G0012800, Dexi4B01G0004490, Dexi5A01G0030730, Dexi2A01G0010920, Dexi9B01G0006620, Dexi2B01G0032930, Dexi9A01G0019370,
Dexi2A01G0012450, Dexi8B01G0005090, Dexi3B01G0020730, Dexi8A01G0000420, Dexi7A01G0023610, Dexi7B01G0015390, Dexi8B01G0005220, Dexi3A01G0024740, Dexi3A01G0021610, Dexi7A01G0012730, Dexi1B01G0004290, Dexi9A01G0048410, Dexi8B01G0011310, Dexi5A01G0024870, Dexi4B01G0011450, Dexi3B01G0021470, Dexi4B01G0005710, Dexi1B01G0020580, Dexi4B01G0018980, Dexi1A01G0025180, Dexi7B01G0014380, Dexi8A01G0000290, Dexi2A01G0012930, Dexi2B01G0000490, Dexi7B01G0009900,
Dexi2A01G0002530, Dexi5B01G0017280, Dexi4B01G0002390, Dexi4B01G0006990, Dexi9A01G0022310, Dexi3A01G0018810, Dexi9A01G0028940, Dexi2B01G0002230, Dexi1A01G0004200

Protein modification > phosphorylation > protein kinase (CDC7) (2):
Dexi9A01G0028800, Dexi9B01G0027680

Protein modification > phosphorylation > protein kinase (Haspin) (2):
- Dexi2A01G0034590
- Dexi2B01G0033280

Protein modification > phosphorylation > protein kinase (NAK) (6):
Dexi1A01G0019010, Dexi1B01G0017620, Dexi2A01G0013720, Dexi2A01G0016320, Dexi2B01G0012800, Dexi2B01G0015340

Protein modification > phosphorylation > protein kinase (NEK) (14):
Dexi9B01G0012660, Dexi3A01G0022560, Dexi5A01G0033370, Dexi1A01G0018890, Dexi9A01G0015770, Dexi3B01G0023240, Dexi3B01G0023250, Dexi3B01G0036490, Dexi1B01G0017530, Dexi2B01G0004140, Dexi2A01G0004590, Dexi5B01G0033530, Dexi3A01G0034720, Dexi3A01G0022550

Protein modification > phosphorylation > protein kinase (SCY1) (3):
- Dexi5B01G0020410
- Dexi5A01G0020290
- Dexi5A01G0027340

Protein modification > phosphorylation > protein kinase (TTK) (2):
- Dexi9B01G0016460
- Dexi9A01G0011860

Protein modification > phosphorylation > protein kinase (ULK) (6):
- Dexi5A01G0011570
- DexiUA01G0005320
- Dexi7A01G0023850
- Dexi5B01G0011880
- Dexi4B01G0007740
- Dexi4A01G0007410

Protein modification > phosphorylation > protein kinase (WEE) (2):
- Dexi1A01G0003260
- Dexi1B01G0003360

Protein modification > phosphorylation > STE protein kinase superfamily (46):
- Dexi1A01G0006350
- Dexi1A01G0026340
- Dexi1A01G0029840
- Dexi1B01G0006100
- Dexi1B01G0028710
- Dexi2A01G0005240
- Dexi2A01G0016610
- Dexi2A01G0027730
- Dexi2A01G0031480
- Dexi2B01G0004730
- Dexi2B01G0015650
- Dexi2B01G0026340
- Dexi2B01G0030370
- Dexi3A01G0000780
- Dexi3A01G0009070
- Dexi3A01G0017490
- Dexi3A01G0028610
- Dexi3B01G0000910
- Dexi3B01G0017930
- Dexi3B01G0029610
- Dexi4A01G0006630
- Dexi4A01G0013390
- Dexi4B01G0006970
- Dexi4B01G0013470
- Dexi4B01G0015630
- Dexi5A01G0024320
- Dexi5A01G0025500
- Dexi5B01G0024540
- Dexi5B01G0024550
- Dexi5B01G0025760
- Dexi7A01G0015340
- Dexi7B01G0016090
- Dexi8A01G0000840
- Dexi8B01G0000730
- Dexi9A01G0008430
- Dexi9A01G0011270
- Dexi9A01G0011290
- Dexi9A01G0018220
- Dexi9A01G0040580
- Dexi9A01G0049290
- Dexi9B01G0010820
- Dexi9B01G0010840
- Dexi9B01G0048740
- DexiUA01G0008440
- DexiUA01G0008520
- DexiUA01G0009750

Protein modification > phosphorylation > protein kinase (TLK) (2):
- Dexi9A01G0008710
- Dexi9B01G0008330

Protein modification > phosphorylation > atypical protein kinase (RIO) (3):
- Dexi6A01G0019370
- Dexi5A01G0034850
- Dexi6B01G0018400

Protein modification > phosphorylation > atypical protein kinase (ABC1) (31):
- Dexi9A01G0012370
- Dexi2B01G0028990
- Dexi5A01G0035850
- Dexi7B01G0021140
- Dexi5B01G0035820
- Dexi2B01G0007150
- Dexi9B01G0015950
- Dexi1A01G0030730
- Dexi3B01G0028420
- Dexi1B01G0017010
- Dexi5B01G0014880
- Dexi2A01G0007840
- Dexi7A01G0020390
- DexiUA01G0006430
- Dexi2A01G0011530
- Dexi3A01G0027440
- Dexi5A01G0014690
- Dexi7B01G0022390
- Dexi7A01G0021720
- Dexi8B01G0010960
- Dexi2B01G0012250
- DexiUA01G0010100
- Dexi4B01G0002140
- Dexi4A01G0022580
- Dexi4A01G0002020
- Dexi1B01G0029590
- Dexi8A01G0012100
- Dexi2A01G0030030
- Dexi1A01G0018090
- DexiUA01G0009700
- Dexi2B01G0010930

Protein modification > phosphorylation > bifunctional cGMP-dependent protein kinase and phosphatase (PKG) (2):
- Dexi1A01G0012430
- Dexi1B01G0011570

Protein modification > phosphorylation > protein tyrosine phosphatase (PTP) superfamily (18):
- Dexi6A01G0021160
- Dexi8A01G0005410
- Dexi8B01G0004480
- Dexi8B01G0004490
- Dexi3B01G0030000
- Dexi3A01G0004080
- Dexi8A01G0005390
- Dexi4A01G0007560
- Dexi9B01G0023280
- Dexi1B01G0027540
- Dexi3B01G0004100
- Dexi4B01G0007870
- Dexi8B01G0004500
- Dexi1A01G0027980
- Dexi6B01G0020130
- Dexi8A01G0005400
- Dexi9A01G0023880
- Dexi3A01G0028880

Protein modification > phosphorylation > protein serine/threonine phosphatase superfamily (168):
Dexi1A01G0004080, Dexi1A01G0006510, Dexi1A01G0007320, Dexi1A01G0007620, Dexi1A01G0009660, Dexi1A01G0011140, Dexi1A01G0017830, Dexi1A01G0023480, Dexi1A01G0023720, Dexi1A01G0030340, Dexi1B01G0004190, Dexi1B01G0007130, Dexi1B01G0009240, Dexi1B01G0013120, Dexi1B01G0016670, Dexi1B01G0022770, Dexi1B01G0029220, Dexi1B01G0030650, Dexi2A01G0013290, Dexi2A01G0019690, Dexi2A01G0024710, Dexi2A01G0025820, Dexi2A01G0027720, Dexi2A01G0030450, Dexi2A01G0037310,
Dexi2B01G0008900, Dexi2B01G0012440, Dexi2B01G0013060, Dexi2B01G0014200, Dexi2B01G0018440, Dexi2B01G0023440, Dexi2B01G0026320, Dexi2B01G0029430, Dexi2B01G0036320, Dexi3A01G0000470, Dexi3A01G0010270, Dexi3A01G0011080, Dexi3A01G0011470, Dexi3A01G0012230, Dexi3A01G0013150, Dexi3A01G0014680, Dexi3A01G0015070, Dexi3A01G0015980, Dexi3A01G0016930, Dexi3A01G0017210, Dexi3A01G0017820, Dexi3A01G0021930, Dexi3A01G0035670, Dexi3B01G0000520, Dexi3B01G0010450,
Dexi3B01G0011210, Dexi3B01G0011550, Dexi3B01G0012080, Dexi3B01G0012320, Dexi3B01G0013420, Dexi3B01G0014880, Dexi3B01G0015300, Dexi3B01G0016270, Dexi3B01G0017350, Dexi3B01G0018230, Dexi3B01G0022560, Dexi3B01G0037540, Dexi4A01G0004820, Dexi4A01G0005810, Dexi4A01G0005870, Dexi4A01G0012100, Dexi4A01G0014290, Dexi4A01G0015540, Dexi4A01G0016500, Dexi4A01G0022350, Dexi4B01G0005010, Dexi4B01G0006110, Dexi4B01G0012200, Dexi4B01G0014280, Dexi4B01G0015450,
Dexi4B01G0016280, Dexi4B01G0018780, Dexi4B01G0021580, Dexi5A01G0004470, Dexi5A01G0013910, Dexi5A01G0015200, Dexi5A01G0016320, Dexi5A01G0018190, Dexi5A01G0019230, Dexi5A01G0022130, Dexi5A01G0023620, Dexi5A01G0023970, Dexi5A01G0025030, Dexi5A01G0032350, Dexi5B01G0004580, Dexi5B01G0014040, Dexi5B01G0015340, Dexi5B01G0016610, Dexi5B01G0019480, Dexi5B01G0022280, Dexi5B01G0023810, Dexi5B01G0024200, Dexi5B01G0025260, Dexi5B01G0032470, Dexi6A01G0000050,
Dexi6A01G0000530, Dexi6A01G0002220, Dexi6A01G0015350, Dexi6A01G0017400, Dexi6B01G0000330, Dexi6B01G0002090, Dexi6B01G0013610, Dexi6B01G0016030, Dexi7A01G0000840, Dexi7A01G0002900, Dexi7A01G0008090, Dexi7A01G0010470, Dexi7A01G0016780, Dexi7A01G0018400, Dexi7A01G0021680, Dexi7B01G0001770, Dexi7B01G0003750, Dexi7B01G0008940, Dexi7B01G0009160, Dexi7B01G0011300, Dexi7B01G0017400, Dexi7B01G0019040, Dexi7B01G0022360, Dexi8A01G0000510, Dexi8A01G0006920,
Dexi8A01G0007670, Dexi8A01G0013600, Dexi8B01G0000480, Dexi8B01G0005910, Dexi8B01G0006640, Dexi8B01G0012270, Dexi9A01G0001400, Dexi9A01G0002370, Dexi9A01G0003230, Dexi9A01G0007780, Dexi9A01G0013330, Dexi9A01G0015230, Dexi9A01G0020630, Dexi9A01G0024560, Dexi9A01G0029900, Dexi9A01G0030210, Dexi9A01G0033370, Dexi9A01G0034470, Dexi9A01G0038090, Dexi9A01G0038690, Dexi9A01G0039880, Dexi9A01G0043540, Dexi9B01G0002120, Dexi9B01G0002980, Dexi9B01G0007430,
Dexi9B01G0013280, Dexi9B01G0015180, Dexi9B01G0020210, Dexi9B01G0023600, Dexi9B01G0028780, Dexi9B01G0029110, Dexi9B01G0032200, Dexi9B01G0033220, Dexi9B01G0037030, Dexi9B01G0037630, Dexi9B01G0038910, Dexi9B01G0039240, Dexi9B01G0042800, Dexi9B01G0047190, DexiUA01G0009840, DexiUA01G0013030, DexiUA01G0013100, DexiUA01G0026360

Protein modification > phosphorylation > protein aspartate phosphatase superfamily (35):
Dexi5A01G0022500, Dexi1A01G0030110, Dexi5A01G0031600, Dexi5A01G0034010, Dexi7B01G0014200, Dexi8A01G0010940, Dexi1B01G0028990, Dexi1B01G0020080, Dexi3B01G0019610, Dexi2B01G0000790, Dexi5B01G0027960, Dexi1A01G0030150, Dexi5A01G0033020, Dexi9A01G0008410, Dexi3A01G0021460, Dexi3B01G0007740, Dexi4B01G0000710, Dexi3A01G0007760, Dexi8B01G0009730, Dexi5B01G0021180, Dexi3B01G0022050, Dexi1A01G0027170, Dexi5B01G0022740, Dexi4A01G0000620, DexiUA01G0006230,
Dexi5A01G0014400, Dexi5B01G0014570, Dexi3A01G0019160, Dexi7A01G0013410, Dexi1B01G0028300, Dexi2A01G0000830, Dexi1A01G0021540, Dexi5B01G0034140, Dexi9B01G0007980, Dexi5B01G0033170

Protein modification > phosphorylation > protein dual-specifity phosphatase families (14):
- Dexi3A01G0009170
- Dexi3A01G0002020
- Dexi4B01G0012620
- Dexi5B01G0015540
- Dexi3A01G0000040
- Dexi3B01G0002040
- Dexi5B01G0023760
- Dexi5B01G0014620
- Dexi4A01G0012530
- Dexi8B01G0001910
- Dexi5A01G0014410
- Dexi5A01G0023540
- Dexi3B01G0009290
- Dexi5A01G0015410

Protein modification > phosphorylation > CMGC protein kinase superfamily (108):
Dexi1B01G0023350, Dexi5A01G0031940, Dexi9A01G0027630, Dexi4B01G0014990, Dexi6A01G0001290, Dexi3B01G0021400, Dexi1A01G0019650, Dexi4B01G0013910, Dexi3A01G0015740, Dexi1A01G0024310, Dexi5B01G0002560, Dexi3B01G0001230, Dexi3B01G0035040, Dexi2B01G0025030, Dexi3A01G0033590, Dexi7A01G0017960, Dexi6A01G0004640, Dexi3A01G0005520, Dexi6B01G0001500, Dexi1B01G0016150, Dexi4A01G0014930, Dexi4B01G0001200, Dexi4A01G0013870, Dexi2B01G0030930, Dexi5A01G0013930,
Dexi1B01G0002030, Dexi1B01G0018260, Dexi3A01G0010260, Dexi7B01G0018610, Dexi8A01G0007600, Dexi9B01G0029950, Dexi9B01G0029410, Dexi9A01G0010950, Dexi2B01G0024000, Dexi5A01G0002500, Dexi3B01G0015620, Dexi2B01G0000830, Dexi1A01G0017290, Dexi9B01G0027530, Dexi2A01G0025410, Dexi9A01G0030510, Dexi5A01G0039340, Dexi9B01G0010470, Dexi3A01G0036800, Dexi5A01G0011010, Dexi3A01G0001100, Dexi9A01G0001580, Dexi2B01G0026020, Dexi3A01G0020890, Dexi5B01G0014080,
Dexi2A01G0032080, Dexi5B01G0019070, Dexi6A01G0018160, Dexi5A01G0037340, Dexi4A01G0022470, Dexi3B01G0022040, Dexi1A01G0001970, Dexi1B01G0023440, Dexi3A01G0021450, Dexi1A01G0003980, Dexi9A01G0031050, Dexi9B01G0011170, Dexi2B01G0010820, Dexi9A01G0038980, Dexi9B01G0007370, Dexi6B01G0004300, Dexi9A01G0011570, Dexi4A01G0001090, Dexi9A01G0008880, Dexi9B01G0007280, Dexi9A01G0007710, Dexi3B01G0025830, Dexi5A01G0018750, Dexi3A01G0015370, Dexi4A01G0022950,
Dexi5A01G0031570, Dexi4B01G0020850, Dexi1A01G0024390, Dexi9B01G0034460, Dexi5A01G0002800, Dexi4B01G0022470, Dexi9B01G0037970, Dexi2B01G0034900, Dexi2A01G0000900, Dexi9B01G0001500, Dexi5B01G0037280, Dexi3B01G0016010, Dexi3A01G0017300, Dexi4A01G0021590, Dexi3A01G0025190, Dexi9A01G0028640, Dexi5B01G0032160, Dexi7A01G0014200, Dexi9B01G0008490, Dexi3B01G0010440, Dexi5B01G0039010, Dexi6B01G0001110, Dexi5B01G0031800, Dexi5A01G0021100, Dexi2A01G0036260,
Dexi6A01G0001710, Dexi5B01G0011300, Dexi6B01G0016790, Dexi3B01G0038650, Dexi9B01G0026550, Dexi3B01G0005530, Dexi7B01G0015070, Dexi2A01G0027420

Protein modification > phosphorylation > CK protein kinase superfamily (25):
- Dexi7A01G0012560
- Dexi5A01G0024780
- Dexi5A01G0002950
- Dexi3A01G0014000
- Dexi1A01G0020780
- Dexi3A01G0036820
- Dexi9B01G0005400
- Dexi9A01G0005630
- Dexi5B01G0003000
- Dexi2B01G0003900
- Dexi3B01G0014810
- Dexi5A01G0000750
- Dexi9A01G0020650
- Dexi1B01G0019430
- Dexi5B01G0028760
- Dexi5B01G0025000
- Dexi1B01G0029940
- Dexi1A01G0012460
- Dexi5B01G0026890
- Dexi1A01G0030920
- Dexi5A01G0028540
- Dexi3B01G0038670
- Dexi5B01G0000730
- Dexi2A01G0004090
- Dexi2A01G0004130

Protein modification > phosphorylation > CAMK protein kinase superfamily (139):
- Dexi1A01G0004870
- Dexi1A01G0023490
- Dexi1A01G0030830
- Dexi1A01G0032360
- Dexi1B01G0002480
- Dexi1B01G0015540
- Dexi1B01G0022520
- Dexi1B01G0029740
- Dexi1B01G0031530
- Dexi2A01G0003060
- Dexi2A01G0003510
- Dexi2A01G0020120
- Dexi2A01G0028170
- Dexi2A01G0030630
- Dexi2A01G0033490
- Dexi2A01G0033640
- Dexi2A01G0034530
- Dexi2A01G0034800
- Dexi2A01G0036870
- Dexi2A01G0037160
- Dexi2B01G0002830
- Dexi2B01G0018920
- Dexi2B01G0032370
- Dexi2B01G0033220
- Dexi2B01G0033480
- Dexi2B01G0036150
- Dexi3A01G0000060
- Dexi3A01G0000720
- Dexi3A01G0001860
- Dexi3A01G0002000
- Dexi3A01G0004210
- Dexi3A01G0006010
- Dexi3A01G0014160
- Dexi3A01G0015220
- Dexi3A01G0018140
- Dexi3A01G0020320
- Dexi3A01G0020350
- Dexi3A01G0020420
- Dexi3A01G0021430
- Dexi3A01G0022870
- Dexi3A01G0030010
- Dexi3A01G0033840
- Dexi3A01G0034660
- Dexi3B01G0000820
- Dexi3B01G0001900
- Dexi3B01G0002020
- Dexi3B01G0004250
- Dexi3B01G0006000
- Dexi3B01G0010640
- Dexi3B01G0015450
- Dexi3B01G0018570
- Dexi3B01G0020830
- Dexi3B01G0020860
- Dexi3B01G0020940
- Dexi3B01G0022030
- Dexi3B01G0023560
- Dexi3B01G0031250
- Dexi3B01G0035460
- Dexi3B01G0036410
- Dexi4A01G0001550
- Dexi4A01G0023350
- Dexi4B01G0001690
- Dexi4B01G0022790
- Dexi5A01G0002450
- Dexi5A01G0002470
- Dexi5A01G0018490
- Dexi5A01G0020730
- Dexi5A01G0021240
- Dexi5A01G0025820
- Dexi5A01G0027570
- Dexi5A01G0027590
- Dexi5A01G0030160
- Dexi5A01G0037060
- Dexi5B01G0002510
- Dexi5B01G0002530
- Dexi5B01G0013920
- Dexi5B01G0018750
- Dexi5B01G0020820
- Dexi5B01G0021320
- Dexi5B01G0026110
- Dexi5B01G0027780
- Dexi5B01G0027800
- Dexi5B01G0030490
- Dexi5B01G0036990
- Dexi6A01G0016210
- Dexi6A01G0020000
- Dexi6B01G0014950
- Dexi6B01G0019060
- Dexi7A01G0004240
- Dexi7A01G0005280
- Dexi7A01G0006680
- Dexi7A01G0015400
- Dexi7A01G0016800
- Dexi7A01G0024080
- Dexi7B01G0005180
- Dexi7B01G0007650
- Dexi7B01G0013510
- Dexi7B01G0017380
- Dexi7B01G0024630
- Dexi8A01G0000780
- Dexi8A01G0001940
- Dexi8A01G0002060
- Dexi8B01G0000690
- Dexi8B01G0001770
- Dexi8B01G0001890
- Dexi8B01G0004100
- Dexi9A01G0000470
- Dexi9A01G0004200
- Dexi9A01G0005940
- Dexi9A01G0005970
- Dexi9A01G0007530
- Dexi9A01G0012950
- Dexi9A01G0016350
- Dexi9A01G0018520
- Dexi9A01G0028670
- Dexi9A01G0033590
- Dexi9A01G0034730
- Dexi9A01G0037390
- Dexi9A01G0037410
- Dexi9A01G0038830
- Dexi9A01G0048330
- Dexi9A01G0048470
- Dexi9B01G0000430
- Dexi9B01G0003880
- Dexi9B01G0005700
- Dexi9B01G0012050
- Dexi9B01G0015500
- Dexi9B01G0018000
- Dexi9B01G0027560
- Dexi9B01G0032410
- Dexi9B01G0033470
- Dexi9B01G0036190
- Dexi9B01G0036220
- Dexi9B01G0037790
- Dexi9B01G0047890
- DexiUA01G0002340
- DexiUA01G0008140
- DexiUA01G0016950
- DexiUA01G0019470

Protein modification > phosphorylation > AGC protein kinase superfamily (45):
Dexi1A01G0025860, Dexi1B01G0011670, Dexi2A01G0013340, Dexi2A01G0020780, Dexi2A01G0036980, Dexi2B01G0012530, Dexi2B01G0035780, Dexi3A01G0006940, Dexi3A01G0013510, Dexi3A01G0019260, Dexi3A01G0034970, Dexi3A01G0035400, Dexi3A01G0035860, Dexi3B01G0006930, Dexi3B01G0019730, Dexi3B01G0031000, Dexi3B01G0036770, Dexi3B01G0037300, Dexi3B01G0037750, Dexi4B01G0011950, Dexi5A01G0000620, Dexi5A01G0003620, Dexi5A01G0004740, Dexi5A01G0033820, Dexi5B01G0000600,
Dexi5B01G0003660, Dexi5B01G0004990, Dexi5B01G0033980, Dexi6A01G0015730, Dexi6B01G0015600, Dexi7A01G0005780, Dexi7A01G0010650, Dexi7A01G0014430, Dexi7B01G0006710, Dexi7B01G0011470, Dexi7B01G0015310, Dexi9A01G0011450, Dexi9A01G0020670, Dexi9A01G0028830, Dexi9A01G0036720, Dexi9B01G0010990, Dexi9B01G0020240, Dexi9B01G0027710, Dexi9B01G0035380, DexiUA01G0010550

Protein modification > phosphorylation > protein kinase (Aurora) (3):
Dexi5A01G0003420, Dexi5B01G0003460, Dexi9A01G0007510

Protein modification > phosphorylation > protein kinase (BUB) (2):
Dexi2B01G0026440, Dexi2A01G0027810

Protein modification > phosphorylation > protein kinase (BUD32) (2):
Dexi9A01G0023120, Dexi9B01G0022550
